A KEGG organism pathway
Organism: Planctopirus limnophila (Prokaryotes > Bacteria > Planctomycetota > Planctopirus)
Projected from a reference pathway through KEGG orthologs, so not all of it need apply to this organism.

## Reaction sequence 1
1. D-Glucose 1-phosphate => dTDP-glucose. dTTP + D-Glucose 1-phosphate <=> Diphosphate + dTDP-glucose (R02328, EC 2.7.7.24). Catalysed by glucose-1-phosphate thymidylyltransferase: Plim_3248.
2. dTDP-glucose => dTDP-4-oxo-6-deoxy-D-glucose. dTDP-glucose <=> dTDP-4-oxo-6-deoxy-D-glucose + H2O (R06513, EC 4.2.1.46). Catalysed by dTDP-glucose 4,6-dehydratase: Plim_3582.
3. dTDP-4-oxo-6-deoxy-D-glucose <=> dTDP-4-dehydro-beta-L-rhamnose (R06514, EC 5.1.3.13). Catalysed by dTDP-4-dehydrorhamnose 3,5-epimerase: Plim_1527.
4. dTDP-4-dehydro-beta-L-rhamnose => dTDP-L-rhamnose. dTDP-L-rhamnose + NADP+ <=> dTDP-4-dehydro-beta-L-rhamnose + NADPH + H+ (R02777, EC 1.1.1.133). Catalysed by dTDP-4-dehydrorhamnose reductase: Plim_3292.

This pathway is Polyketide sugar unit biosynthesis - Planctopirus limnophila.
KEGG pathway plm00523
Class: Metabolism > Metabolism of terpenoids and polyketides

## Modules complete in this genome
  dTDP-L-Rha biosynthesis, Glc-1P => dTDP-L-Rha (M00793)
